Sulfur metabolism in Gulbenkiania indica DSM 17901
Subsystem of EMBL GEMs Gulbenkiania indica DSM 17901, a genome-scale metabolic model of Gulbenkiania indica DSM 17901. It holds 3 reactions and 2 genes.
The model file names no subsystems; reactions are grouped by the subsystem or pathway that their identifiers have in BiGG, VMH, KEGG or MetaCyc, so a group may be only a fragment of its pathway.

reaction | equation | compartment | EC | gene rule | PMID
APSR: Adenosine 5'-phosphosulfate reductase; | Adenosine 5'-phosphosulfate + Reduced thioredoxin → AMP + 2 H+ + Sulfite + Oxidized thioredoxin | cytosol | 1.8.4.10 | WP_054284602.1 | -
FDMOtau: FMNH2 dependent monooxygenase | Reduced FMN + O2 + Taurine → Aminoacetaldehyde + FMN + H+ + H2O + Sulfite | cytosol | - | - | -
ALDD31: Aminoacetaldehyde oxidation | Aminoacetaldehyde + H2O + NAD+ → Glycine + 2 H+ + NADH | cytosol | - | WP_055433850.1 | -